Gluconeogenesis in Flavobacterium oncorhynchi

Class: Carbohydrate biosynthesis. Proteins placed by automatic annotation (unreviewed entries).

Member: pyruvate, water dikinase (EC 2.7.9.2). Genes: B0A75_15045 (A0A226HW71)
  pyruvate + ATP + H2O = phosphoenolpyruvate + AMP + phosphate + 2 H(+) [RHEA:11364]
Member: glucose-6-phosphate isomerase (EC 5.3.1.9). Genes: pgi (B0A75_05610, A0A226I5F7)
  alpha-D-glucose 6-phosphate = beta-D-fructose 6-phosphate [RHEA:11816]
Member: triose-phosphate isomerase (EC 5.3.1.1). Genes: tpiA (B0A75_00115, A0A226IAG0)
  D-glyceraldehyde 3-phosphate = dihydroxyacetone phosphate [RHEA:18585]
Member: phosphoenolpyruvate carboxykinase (ATP) (EC 4.1.1.49). Genes: pckA (B0A75_01135, A0A226IA37)
  oxaloacetate + ATP = phosphoenolpyruvate + ADP + CO2 [RHEA:18617]
